AMP biosynthesis via de novo pathway in Rhodothalassium salexigens DSM 2132

Class: Purine metabolism. Proteins placed by automatic annotation (unreviewed entries).

Sub-pathway: AMP from IMP
Step 1 of 2: adenylosuccinate synthase (EC 6.3.4.4). Genes: purA (EV659_102147, A0A4R2PU98)
  IMP + L-aspartate + GTP = N(6)-(1,2-dicarboxyethyl)-AMP + GDP + phosphate + 2 H(+) [RHEA:15753]
Step 2 of 2: adenylosuccinate lyase (EC 4.3.2.2). Genes: EV659_102206 (A0A4R2PPT6)
  (2S)-2-[5-amino-1-(5-phospho-beta-D-ribosyl)imidazole-4-carboxamido]succinate = 5-amino-1-(5-phospho-beta-D-ribosyl)imidazole-4-carboxamide + fumarate [RHEA:23920]
  N(6)-(1,2-dicarboxyethyl)-AMP = fumarate + AMP [RHEA:16853]
